Naphthalene degradation - Microbulbifer celer
KEGG pathway mcel00626
Organism: Microbulbifer celer (Prokaryotes > Bacteria > other Gammaproteobacteria > Microbulbifer)
The steps and any description are KEGG's general ones. This genome's genes are matched to them by orthology.
Class: Metabolism > Xenobiotics biodegradation and metabolism

[Reactions]
1-Hydroxymethylnaphthalene => 1-Naphthaldehyde. 1-Hydroxymethylnaphthalene + NAD+ <=> 1-Naphthaldehyde + NADH + H+ (R06917, EC 1.1.1.1). Catalysed by alcohol dehydrogenase: LPW13_15230; S-(hydroxymethyl)glutathione dehydrogenase / alcohol dehydrogenase: LPW13_13500.
(2-Naphthyl)methanol => 2-Naphthaldehyde. (2-Naphthyl)methanol + NAD+ <=> 2-Naphthaldehyde + NADH + H+ (R06927, EC 1.1.1.1). Catalysed by alcohol dehydrogenase: LPW13_15230; S-(hydroxymethyl)glutathione dehydrogenase / alcohol dehydrogenase: LPW13_13500.
